L-proline degradation into L-glutamate in Trichoderma atroviride IMI 206040

Class: Amino-acid degradation. Proteins placed by automatic annotation (unreviewed entries).

Sub-pathway: L-glutamate from L-proline
Step 2 of 2: L-glutamate gamma-semialdehyde dehydrogenase (EC 1.2.1.88). Genes: TRIATDRAFT_37892 (G9NWI8)
  L-glutamate 5-semialdehyde + NAD(+) + H2O = L-glutamate + NADH + 2 H(+) [RHEA:30235]
